Organism: Cupriavidus agavae. Proteins placed by automatic annotation (unreviewed entries).

Sub-pathway: UDP-N-acetyl-alpha-D-glucosamine from N-acetyl-alpha-D-glucosamine 1-phosphate
Step 1 of 1: UDP-N-acetylglucosamine diphosphorylase (EC 2.7.7.23); glucosamine-1-phosphate N-acetyltransferase (EC 2.3.1.157). Genes: glmU (EV147_3126, A0A4Q7RXP4)
  N-acetyl-alpha-D-glucosamine 1-phosphate + UTP + H(+) = UDP-N-acetyl-alpha-D-glucosamine + diphosphate [RHEA:13509]
  alpha-D-glucosamine 1-phosphate + acetyl-CoA = N-acetyl-alpha-D-glucosamine 1-phosphate + CoA + H(+) [RHEA:13725]

Pathway: UDP-N-acetyl-alpha-D-glucosamine biosynthesis (nucleotide-sugar biosynthesis) in Cupriavidus agavae.
